Limonene and pinene degradation in Mycobacteroides immunogenum
Subsystem of 83262.18 (emmamglass/ProbioticsAndWomensHealth), a genome-scale metabolic model of Mycobacteroides immunogenum. It holds 10 reactions and 59 genes.
The model file names no subsystems; reactions are grouped by the subsystem or pathway that their identifiers have in BiGG, VMH, KEGG or MetaCyc, so a group may be only a fragment of its pathway.
Identifiers like miz:BAB75_20870 are KEGG genes, often of other species, which seem to stand in for this genome's matching genes.

reaction | equation | compartment | EC | gene rule | PMID
Aldehyde:NAD+ oxidoreductase | Perillaldehyde + H2O + NAD <-> Perillic acid + NADH + 2 H+ | cytosol | 1.2.1.3 | miz:BAB75_20870 or miz:BAB75_20785 or not:C7W88_15340 or bxe:Bxe_B1418 or mxe:MYXE_01740 or miz:BAB75_25980 or mgo:AFA91_08460 or miz:BAB75_25370 or gfl:GRFL_2189 or miz:BAB75_21615 or miz:BAB75_06635 or msg:MSMEI_0320 | -
4-isopropenyl-7-methyloxepan-2-one lactonohydrolase | (4S,7R)-4-Isopropenyl-7-methyl-2-oxo-oxepanone + H2O -> (3S)-6-Hydroxy-3-isopropenyl-heptanoate + H+ | cytosol | 3.1.1.83 | lmoi:VV02_08280 or lmoi:VV02_16325 or pla:Plav_1797 or miz:BAB75_03010 or kphy:AOZ06_24390 or age:AA314_00828 or gph:GEMMAAP_11135 or rhb:NY08_2914 or bgd:bgla_1g34550 or mmal:CKJ54_10500 or miz:BAB75_04735 or brc:BCCGELA001_30945 or mid:MIP_04719 | -
cis-2-Methyl-5-isopropylhexa-2,5-dienoyl-CoA hydro-lyase | cis-2-Methyl-5-isopropylhexa-2,5-dienoyl-CoA + H2O <-> 3-Hydroxy-2,6-dimethyl-5-methylene-heptanoyl-CoA | cytosol | 4.2.1.17 | miz:BAB75_25805 or miz:BAB75_06480 or miz:BAB75_05700 or miz:BAB75_23835 or miz:BAB75_16780 or miz:BAB75_22875 or miz:BAB75_06470 or miz:BAB75_05145 or miz:BAB75_03650 or miz:BAB75_08070 or miz:BAB75_04755 or miz:BAB75_27050 or dih:G7047_23800 or miz:BAB75_04680 or miz:BAB75_22735 or miz:BAB75_14815 or miz:BAB75_22025 or ngv:CDO52_07320 or amq:AMETH_3171 or myv:G155_11180 or mmv:MYCMA_2135 or miz:BAB75_17855 or miz:BAB75_26670 or miz:BAB75_04670 or miz:BAB75_25895 | -
trans-2-Methyl-5-isopropylhexa-2,5-dienoyl-CoA hydro-lyase | trans-2-Methyl-5-isopropylhexa-2,5-dienoyl-CoA + H2O <-> 3-Hydroxy-2,6-dimethyl-5-methylene-heptanoyl-CoA | cytosol | 4.2.1.17 | miz:BAB75_25805 or miz:BAB75_06480 or miz:BAB75_05700 or miz:BAB75_23835 or miz:BAB75_16780 or miz:BAB75_22875 or miz:BAB75_06470 or miz:BAB75_05145 or miz:BAB75_03650 or miz:BAB75_08070 or miz:BAB75_04755 or miz:BAB75_27050 or dih:G7047_23800 or miz:BAB75_04680 or miz:BAB75_22735 or miz:BAB75_14815 or miz:BAB75_22025 or ngv:CDO52_07320 or amq:AMETH_3171 or myv:G155_11180 or mmv:MYCMA_2135 or miz:BAB75_17855 or miz:BAB75_26670 or miz:BAB75_04670 or miz:BAB75_25895 | -
limonene,NADPH:oxygen oxidoreductase | (+)-Limonene + NADPH + O2 + H+ -> Limonene oxide + H2O + NADP | cytosol | 1.14.13.107 | mkn:MKAN_00970 or mgo:AFA91_09645 or miz:BAB75_03225 or ahm:TL08_15815 or pmad:BAY61_15565 or sacg:FDZ84_00685 | -
(S)-limonene,NADH:oxygen oxidoreductase | Limonene + NADH + O2 + H+ -> (4S)-Limonene-1,2-epoxide + H2O + NAD | cytosol | 1.14.13.107 | mkn:MKAN_00970 or mgo:AFA91_09645 or miz:BAB75_03225 or ahm:TL08_15815 or pmad:BAY61_15565 or sacg:FDZ84_00685 | -
Limonene 1,2-Monooxygenase | NADH + O2 + H+ + (+)-Limonene -> H2O + NAD + Limonene oxide | cytosol | 1.14.13.107 | mkn:MKAN_00970 or mgo:AFA91_09645 or miz:BAB75_03225 or ahm:TL08_15815 or pmad:BAY61_15565 or sacg:FDZ84_00685 | -
(S)-limonene,NADPH:oxygen oxidoreductase | NADPH + O2 + H+ + Limonene -> H2O + NADP + (4S)-Limonene-1,2-epoxide | cytosol | 1.14.13.107 | mkn:MKAN_00970 or mgo:AFA91_09645 or miz:BAB75_03225 or ahm:TL08_15815 or pmad:BAY61_15565 or sacg:FDZ84_00685 | -
limonene-1,2-epoxide hydrolase | (1R,2R,4S)-1-methyl-4-(prop-1-en-2-yl)cyclohexane-1,2-diol -> H2O + (4S)-Limonene-1,2-epoxide | cytosol | 3.3.2.8 | nfa:NFA_41920 or miz:BAB75_16475 or miz:BAB75_16470 | -
limonene-1,2-epoxide hydrolase | Limonene-1,2-diol -> Limonene oxide + H2O | cytosol | 3.3.2.8 | nfa:NFA_41920 or miz:BAB75_16475 or miz:BAB75_16470 | -